A KEGG organism pathway
Organism: Streptomyces griseus (Prokaryotes > Bacteria > Actinomycetota > Streptomyces)
The steps and any description are KEGG's general ones. This genome's genes are matched to them by orthology.

## Reaction sequence 1
1) beta-D-Glucose 6-phosphate => D-Glucono-1,5-lactone 6-phosphate. beta-D-Glucose 6-phosphate + NADP+ <=> D-Glucono-1,5-lactone 6-phosphate + NADPH + H+ (R02736, EC 1.1.1.363, 1.1.1.49). Catalysed by glucose-6-phosphate 1-dehydrogenase: SGR_5586. Alternatively: beta-D-Glucose 6-phosphate + NAD+ <=> D-Glucono-1,5-lactone 6-phosphate + NADH + H+ (R10907, EC 1.1.1.363). Catalysed by glucose-6-phosphate 1-dehydrogenase: SGR_5586.
2) D-Glucono-1,5-lactone 6-phosphate => 6-Phospho-D-gluconate. D-Glucono-1,5-lactone 6-phosphate + H2O <=> 6-Phospho-D-gluconate (R02035, EC 3.1.1.31). Catalysed by 6-phosphogluconolactonase: SGR_5584; 6-phosphogluconolactonase: SGR_1314.
3) 6-Phospho-D-gluconate => D-Ribulose 5-phosphate. 6-Phospho-D-gluconate + NADP+ <=> D-Ribulose 5-phosphate + CO2 + NADPH + H+ (R01528, EC 1.1.1.44). Catalysed by 6-phosphogluconate dehydrogenase: SGR_3702, SGR_769. Alternatively: 6-Phospho-D-gluconate + NAD+ <=> D-Ribulose 5-phosphate + CO2 + NADH + H+ (R10221, EC 1.1.1.343). Catalysed by 6-phosphogluconate dehydrogenase: SGR_3702, SGR_769.
4) D-Ribulose 5-phosphate <=> D-Xylulose 5-phosphate (R01529, EC 5.1.3.1). Catalysed by ribulose-phosphate 3-epimerase: SGR_6063.
5) From the product of step 3: D-Ribulose 5-phosphate <=> D-Ribose 5-phosphate. D-Ribose 5-phosphate <=> D-Ribulose 5-phosphate (R01056, EC 5.3.1.6). Catalysed by ribose 5-phosphate isomerase B: SGR_4915.
6) D-Ribose 5-phosphate + D-Xylulose 5-phosphate <=> Sedoheptulose 7-phosphate + D-Glyceraldehyde 3-phosphate. Sedoheptulose 7-phosphate + D-Glyceraldehyde 3-phosphate <=> D-Ribose 5-phosphate + D-Xylulose 5-phosphate (R01641, EC 2.2.1.1). Catalysed by transketolase: SGR_4907, SGR_5588, SGR_921.
7) Sedoheptulose 7-phosphate + D-Glyceraldehyde 3-phosphate <=> D-Erythrose 4-phosphate + D-Fructose 6-phosphate (R08575, EC 2.2.1.2). Catalysed by transaldolase: SGR_5587.
8) D-Erythrose 4-phosphate + D-Xylulose 5-phosphate <=> D-Fructose 6-phosphate + D-Glyceraldehyde 3-phosphate. D-Fructose 6-phosphate + D-Glyceraldehyde 3-phosphate <=> D-Erythrose 4-phosphate + D-Xylulose 5-phosphate (R01067, EC 2.2.1.1). Catalysed by transketolase: SGR_4907, SGR_5588, SGR_921.
9) D-Fructose 6-phosphate <=> alpha-D-Glucose 6-phosphate. alpha-D-Glucose 6-phosphate <=> D-Fructose 6-phosphate (R13199, EC 5.3.1.9). Catalysed by glucose-6-phosphate isomerase: SGR_5578.
10) alpha-D-Glucose 6-phosphate <=> beta-D-Glucose 6-phosphate (R02739, EC 5.3.1.9). Catalysed by glucose-6-phosphate isomerase: SGR_5578.

## Reaction sequence 2 (genes listed for only part of it)
1) D-Ribulose 5-phosphate + Formaldehyde <=> D-arabino-Hex-3-ulose 6-phosphate. Reaction R05338. No gene is listed for this step.
2) D-arabino-Hex-3-ulose 6-phosphate <=> D-Fructose 6-phosphate. Reaction R05339. No gene is listed for this step.
3) D-Fructose 6-phosphate => D-Fructose 1,6-bisphosphate. ATP + D-Fructose 6-phosphate <=> ADP + D-Fructose 1,6-bisphosphate (R00756, EC 2.7.1.11). Catalysed by ATP-dependent phosphofructokinase / diphosphate-dependent phosphofructokinase: SGR_2110, SGR_6306.
4) D-Fructose 1,6-bisphosphate <=> D-Glyceraldehyde 3-phosphate. D-Fructose 1,6-bisphosphate <=> Glycerone phosphate + D-Glyceraldehyde 3-phosphate (R01068, EC 4.1.2.13). Catalysed by fructose-bisphosphate aldolase, class II: SGR_285, SGR_3418.

## Further reactions
2-Dehydro-3-deoxy-6-phospho-D-gluconate <=> D-Glyceraldehyde 3-phosphate + Pyruvate (R05605, EC 4.1.2.14). Catalysed by 2-dehydro-3-deoxyphosphogluconate aldolase / (4S)-4-hydroxy-2-oxoglutarate aldolase: SGR_5216.
D-Ribose 5-phosphate <=> 5-Phospho-alpha-D-ribose 1-diphosphate. ATP + D-Ribose 5-phosphate <=> AMP + 5-Phospho-alpha-D-ribose 1-diphosphate (R01049, EC 2.7.6.1). Catalysed by ribose-phosphate pyrophosphokinase: SGR_4383.
2-Dehydro-3-deoxy-D-gluconate => 2-Dehydro-3-deoxy-6-phospho-D-gluconate. ATP + 2-Dehydro-3-deoxy-D-gluconate <=> ADP + 2-Dehydro-3-deoxy-6-phospho-D-gluconate (R01541, EC 2.7.1.45). Catalysed by 2-dehydro-3-deoxygluconokinase: SGR_2545.
D-Xylulose 5-phosphate => D-Glyceraldehyde 3-phosphate. D-Xylulose 5-phosphate + Orthophosphate <=> Acetyl phosphate + D-Glyceraldehyde 3-phosphate + H2O (R01621, EC 4.1.2.9). Catalysed by xylulose-5-phosphate/fructose-6-phosphate phosphoketolase: SGR_6763.
D-Fructose 6-phosphate <=> D-Fructose 1,6-bisphosphate. Diphosphate + D-Fructose 6-phosphate <=> Orthophosphate + D-Fructose 1,6-bisphosphate (R00764, EC 2.7.1.90). Catalysed by ATP-dependent phosphofructokinase / diphosphate-dependent phosphofructokinase: SGR_2110, SGR_6306.
D-Fructose 1,6-bisphosphate => D-Fructose 6-phosphate. D-Fructose 1,6-bisphosphate + H2O <=> D-Fructose 6-phosphate + Orthophosphate (R00762, EC 3.1.3.11). Catalysed by fructose-1,6-bisphosphatase II: SGR_2478.
alpha-D-Glucose 6-phosphate <=> beta-D-Fructose 6-phosphate (R02740, EC 5.3.1.9). Catalysed by glucose-6-phosphate isomerase: SGR_5578.
D-Gluconic acid => 6-Phospho-D-gluconate. ATP + D-Gluconic acid <=> ADP + 6-Phospho-D-gluconate (R01737, EC 2.7.1.12). Catalysed by gluconokinase: SGR_5822.
D-Ribose <=> D-Ribose 5-phosphate. ATP + D-Ribose <=> ADP + D-Ribose 5-phosphate (R01051, EC 2.7.1.15). Catalysed by ribokinase: SGR_1094, SGR_150, SGR_5477.
alpha-D-Ribose 1-phosphate <=> D-Ribose 5-phosphate (R01057, EC 5.4.2.2, 5.4.2.7). Catalysed by phosphoglucomutase: SGR_6728; phosphopentomutase: SGR_6899.
2-Deoxy-D-ribose 1-phosphate <=> 2-Deoxy-D-ribose 5-phosphate (R02749, EC 5.4.2.7). Catalysed by phosphopentomutase: SGR_6899.
2-Deoxy-D-ribose 5-phosphate <=> D-Glyceraldehyde 3-phosphate. 2-Deoxy-D-ribose 5-phosphate <=> D-Glyceraldehyde 3-phosphate + Acetaldehyde (R01066, EC 4.1.2.4). Catalysed by deoxyribose-phosphate aldolase: SGR_145, SGR_2629.
Deoxyribose <=> 2-Deoxy-D-ribose 5-phosphate. 2-Deoxy-D-ribose 5-phosphate + ADP <=> Deoxyribose + ATP (R02750, EC 2.7.1.15). Catalysed by ribokinase: SGR_1094, SGR_150, SGR_5477.

## Compounds on the reference map, across all species
Pyruvate; D-Glucose; D-Fructose 6-phosphate; D-Ribose 5-phosphate; D-Glyceraldehyde 3-phosphate; 5-Phospho-alpha-D-ribose 1-diphosphate; D-Ribose; 3-Phospho-D-glycerate; D-Glucono-1,5-lactone; D-Ribulose 5-phosphate; 2-Dehydro-3-deoxy-D-gluconate; beta-D-Glucose; D-Xylulose 5-phosphate; D-Gluconic acid; D-Glycerate; D-Erythrose 4-phosphate; 6-Phospho-D-gluconate; D-Fructose 1,6-bisphosphate; D-Glyceraldehyde; alpha-D-Ribose 1-phosphate; 2-Phospho-D-glycerate; alpha-D-Glucose 6-phosphate; 2-Deoxy-D-ribose 1-phosphate; 2-Deoxy-D-ribose 5-phosphate; D-Ribose 1,5-bisphosphate; beta-D-Glucose 6-phosphate; D-Ribulose 1,5-bisphosphate; 6-Phospho-2-dehydro-D-gluconate; D-Glucono-1,5-lactone 6-phosphate; Deoxyribose; Sedoheptulose; 2-Amino-2-deoxy-D-gluconate; 2-Dehydro-3-deoxy-6-phospho-D-gluconate; Sedoheptulose 7-phosphate; D-arabino-Hex-3-ulose 6-phosphate; 2-Keto-D-gluconic acid; D-Glucosaminate-6-phosphate

The pathway described above: Pentose phosphate pathway - Streptomyces griseus
KEGG pathway sgr00030
Class: Metabolism > Carbohydrate metabolism

The pentose phosphate pathway is a process of glucose turnover that produces NADPH as reducing equivalents and pentoses as essential parts of nucleotides. There are two different phases in the pathway. One is irreversible oxidative phase in which glucose-6P is converted to ribulose-5P by oxidative decarboxylation, and NADPH is generated. The other is reversible non-oxidative phase in which phosphorylated sugars are interconverted to generate xylulose-5P, ribulose-5P, and ribose-5P. Phosphoribosyl pyrophosphate (PRPP) formed from ribose-5P is an activated compound used in the biosynthesis of histidine and purine/pyrimidine nucleotides. This pathway map also shows the Entner-Doudoroff pathway where 6-P-gluconate is dehydrated and then cleaved into pyruvate and glyceraldehyde-3P.

## Modules complete in this genome
Pentose phosphate pathway (Pentose phosphate cycle) (M00004)
PRPP biosynthesis, ribose-5P => PRPP (M00005)
Pentose phosphate pathway, oxidative phase, glucose-6P => ribulose-5P (M00006)
Pentose phosphate pathway, non-oxidative phase, fructose-6P => ribose-5P (M00007)

## Related pathways
Glycolysis / Gluconeogenesis; Pentose and glucuronate interconversions; Galactose metabolism; Purine metabolism; Pyrimidine metabolism; Histidine metabolism; Glyoxylate and dicarboxylate metabolism; Vitamin B6 metabolism
